Organism: Oryza sativa Kitaake
Source: MapMan bin assignment (PLAZA 5.0)

Component PIG-K (1):
OsKitaake02g092200

Component PIG-S (1):
OsKitaake01g440300

Component PIG-T (1):
OsKitaake11g133000

Component PIG-U (2):
OsKitaake01g414800, OsKitaake02g292200

Component GAA1 (1):
OsKitaake01g280800

MapMan bin: Protein modification > lipidation > glycophosphatidylinositol (GPI) anchor addition > GPI transamidase complex
Identifier: 18.3.4.2
Parent bin: Protein modification > lipidation > glycophosphatidylinositol (GPI) anchor addition
Child terms with annotated genes: Protein modification > lipidation > glycophosphatidylinositol (GPI) anchor addition > GPI transamidase complex > component PIG-K (1); Protein modification > lipidation > glycophosphatidylinositol (GPI) anchor addition > GPI transamidase complex > component PIG-S (1); Protein modification > lipidation > glycophosphatidylinositol (GPI) anchor addition > GPI transamidase complex > component PIG-T (1); Protein modification > lipidation > glycophosphatidylinositol (GPI) anchor addition > GPI transamidase complex > component PIG-U (2); Protein modification > lipidation > glycophosphatidylinositol (GPI) anchor addition > GPI transamidase complex > component GAA1 (1)
